# RNA degradation - Grus americana (Whooping crane)
KEGG pathway game03018
Organism: Grus americana (Whooping crane) (Eukaryotes > Animals > Birds > other Neoaves)
The steps and any description are KEGG's general ones. This genome's genes are matched to them by orthology.
Only part of this genome's gene assignments is listed here.
Class: Genetic Information Processing > Folding, sorting and degradation

Interactions and regulation (reference wiring, genes placed by orthology)
PABPC4/PABPC1/PABPC1L binds TOB2 group (TOB2, BTG4, BTG2, BTG1, TOB1, 129211159 [TOB]).
PABPC4/PABPC1/PABPC1L activates CNOT7/CNOT8.

Genes
PFKM (129198014): 6-phosphofructokinase 1 [K00850; EC 2.7.1.11]
PFKP (129202499): 6-phosphofructokinase 1 [K00850; EC 2.7.1.11]
PFKL (129209898): 6-phosphofructokinase 1 [K00850; EC 2.7.1.11]
PNPT1 (129204962): polyribonucleotide nucleotidyltransferase [K00962; EC 2.7.7.8]
PNLDC1 (129204377): poly(A)-specific ribonuclease [K01148; EC 3.1.13.4]
PARN (129213096): poly(A)-specific ribonuclease [K01148; EC 3.1.13.4]
ENO2 (129201567): enolase 1/2/3 [K01689; EC 4.2.1.11]
ENO1 (129215755): enolase 1/2/3 [K01689; EC 4.2.1.11]
EXOSC9 (129206191): exosome complex component RRP45 [K03678]
HSPA9 (129212628): molecular chaperone DnaK [K04043]
HSPD1 (129207902): chaperonin GroEL [K04077; EC 5.6.1.7]
EXOSC1 (129208944): exosome complex component CSL4 [K07573]
CNOT4 (129210558): CCR4-NOT transcription complex subunit 4 [K10643; EC 2.3.2.27]
PAN2 (129198163): PAB-dependent poly(A)-specific ribonuclease subunit 2 [K12571; EC 3.1.13.4]
CNOT7 (129205716): CCR4-NOT transcription complex subunit 7/8 [K12581]
CNOT8 (129213022): CCR4-NOT transcription complex subunit 7/8 [K12581]
DCPS (129196120): m7GpppX diphosphatase [K12584; EC 3.6.1.59]
DIS3 (129209311): exosome complex exonuclease DIS3/RRP44 [K12585; EC 3.1.13.-]
EXOSC8 (129201829): exosome complex component RRP43 [K12586]
EXOSC7 (129203088): exosome complex component RRP42 [K12589]
EXOSC5 (129198677): exosome complex component RRP46 [K12590]
EXOSC10 (129215709): exosome complex exonuclease RRP6 [K12591; EC 3.1.13.-]
MPHOSPH6 (129212176): M-phase phosphoprotein 6, animal type [K12593]
MTREX (129199068): ATP-dependent RNA helicase DOB1 [K12598; EC 5.6.2.6]
SKIC3 (129199080): superkiller protein 3 [K12600]
SKIC8 (129210510): WD repeat-containing protein 61 [K12602]
CNOT6L (129205602): CCR4-NOT transcription complex subunit 6 [K12603; EC 3.1.13.4]
CNOT6 (129212660): CCR4-NOT transcription complex subunit 6 [K12603; EC 3.1.13.4]
CNOT1 (129212138): CCR4-NOT transcription complex subunit 1 [K12604]
CNOT2 (129212428): CCR4-NOT transcription complex subunit 2 [K12605]
CNOT9 (129208086): CCR4-NOT transcription complex subunit 9 [K12606]
CNOT10 (129202524): CCR4-NOT transcription complex subunit 10 [K12607]
DCP1B (129211661): mRNA-decapping enzyme 1B [K12611; EC 3.-.-.-]
DDX6 (129196074): ATP-dependent RNA helicase DDX6/DHH1 [K12614; EC 5.6.2.7]
EDC4 (129212100): enhancer of mRNA-decapping protein 4 [K12616]
PATL1 (129206916): DNA topoisomerase 2-associated protein PAT1 [K12617]
XRN1 (129209803): 5'-3' exoribonuclease 1 [K12618; EC 3.1.13.-]
XRN2 (129204647): 5'-3' exoribonuclease 2 [K12619; EC 3.1.13.-]
LSM1 (129196590): U6 snRNA-associated Sm-like protein LSm1 [K12620]
LSM3 (129211487): U6 snRNA-associated Sm-like protein LSm3 [K12622]
LSM4 (129197305): U6 snRNA-associated Sm-like protein LSm4 [K12623]
LSM5 (129203470): U6 snRNA-associated Sm-like protein LSm5 [K12624]
LSM6 (129206463): U6 snRNA-associated Sm-like protein LSm6 [K12625]
LSM8 (129201393): U6 snRNA-associated Sm-like protein LSm8 [K12627]
PABPC4 (129195895): polyadenylate-binding protein [K13126]
PABPC1 (129202233): polyadenylate-binding protein [K13126]
PABPC1L (129214172): polyadenylate-binding protein [K13126]
TOB2 (129195161): protein Tob/BTG [K14443]
BTG4 (129196172): protein Tob/BTG [K14443]
BTG2 (129196480): protein Tob/BTG [K14443]
BTG1 (129201954): protein Tob/BTG [K14443]
129211159: protein Tob/BTG [K14443]
TOB1 (129214664): protein Tob/BTG [K14443]
DIS3L (129210610): DIS3-like exonuclease 1 [K18681; EC 3.1.13.-]
